EMBL GEMs Trichococcus palustris: Fatty Acid Metabolism
Organism: Trichococcus palustris
4 reactions.
The model file names no subsystems; reactions are grouped by the subsystem or pathway that their identifiers have in BiGG, VMH, KEGG or MetaCyc, so a group may be only a fragment of its pathway.

1. FAO10
   ATP + 9 CoA + 7 FAD + 8 H2O + 8 NAD+ + Octadecenoate (n-C18:1) -> 9 Acetyl-CoA + AMP + 7 FADH2 + 8 H+ + 8 NADH + Diphosphate  (cytosol)

2. Fatty acid oxidation (octadecanoate) (FAO3)
   ATP + 9 CoA + 8 FAD + 8 H2O + 8 NAD+ + Octadecanoate (n-C18:0) -> 9 Acetyl-CoA + AMP + 8 FADH2 + 8 H+ + 8 NADH + Diphosphate  (cytosol)

3. FAS200
   3 H+ + Malonyl-CoA + 2 NADPH + Octadecanoate (n-C18:0) -> CO2 + CoA + H2O + 2 NADP+ + Arachidic acid  (cytosol)

4. PLCD
   H2O + Phosphatidyl 1D myo inositol -> 1,2-Diacyl-sn-glycerol (dihexadecanoyl, n-C16:0) + H+ + 1D-myo-Inositol 1-phosphate  (cytosol)